One subsystem of EMBL GEMs Devosia limi DSM 17137, a genome-scale metabolic model of Devosia limi DSM 17137: 79 reactions and 4 genes.
The model file names no subsystems; reactions are grouped by the subsystem or pathway that their identifiers have in BiGG, VMH, KEGG or MetaCyc, so a group may be only a fragment of its pathway.

reaction | equation | compartment | EC | gene rule | PMID
23cAMP transport via diffusion (extracellular to periplasm) | 2',3'-Cyclic AMP [extracellular space] ⇌ 2',3'-Cyclic AMP [periplasm] | several | - | - | -
23cCMP transport via diffusion (extracellular to periplasm) | 2',3'-Cyclic CMP [extracellular space] ⇌ 2',3'-Cyclic CMP [periplasm] | several | - | - | -
23cGMP transport via diffusion (extracellular to periplasm) | 2',3'-Cyclic GMP [extracellular space] ⇌ 2',3'-Cyclic GMP [periplasm] | several | - | - | -
23cUMP transport via diffusion (extracellular to periplasm) | 2',3'-Cyclic UMP [extracellular space] ⇌ 2',3'-Cyclic UMP [periplasm] | several | - | - | -
LalaDgluMdap (tripeptide) transport via diffusion (extracellular to periplasm) | L-alanine-D-glutamate-meso-2,6-diaminoheptanedioate [extracellular space] ⇌ L-alanine-D-glutamate-meso-2,6-diaminoheptanedioate [periplasm] | several | - | - | -
O-Acetyl-L-serine transport via diffusion (extracellular to periplasm) | O-Acetyl-L-serine [extracellular space] ⇌ O-Acetyl-L-serine [periplasm] | several | - | - | -
Acetate transport via diffusion (extracellular to periplasm) | Acetate [extracellular space] ⇌ Acetate [periplasm] | several | - | WP_046133686.1 or WP_046134291.1 | -
L-alanine transport via diffusion (extracellular to periplasm) | L-Alanine [extracellular space] ⇌ L-Alanine [periplasm] | several | - | - | -
GlcNAc-anhMurNAc transport via diffusion (extracellular to periplasm) | N-Acetyl-D-glucosamine(anhydrous)N-Acetylmuramic acid [extracellular space] ⇌ N-Acetyl-D-glucosamine(anhydrous)N-Acetylmuramic acid [periplasm] | several | - | - | -
L-arabinose transport via diffusion (extracellular to periplasm) | L-Arabinose [extracellular space] ⇌ L-Arabinose [periplasm] | several | - | - | -
Arsenite transport via diffusion (extracellular to periplasm) | Arsenite [extracellular space] ⇌ Arsenite [periplasm] | several | - | - | -
L-aspartate transport via diffusion (extracellular to periplasm) | L-Aspartate [extracellular space] ⇌ L-Aspartate [periplasm] | several | - | - | -
Butyrate transport via diffusion (extracellular to periplasm) | Butyrate (n-C4:0) [extracellular space] ⇌ Butyrate (n-C4:0) [periplasm] | several | - | WP_046133686.1 or WP_046134291.1 | -
Calcium (Ca+2) transport via diffusion (extracellular to periplasm) | Calcium [extracellular space] ⇌ Calcium [periplasm] | several | 3.6.3.8 | WP_046133686.1 or WP_046134291.1 | -
Cadmium (Cd+2) transport via diffusion (extracellular to periplasm) | Cadmium [extracellular space] ⇌ Cadmium [periplasm] | several | - | WP_046133686.1 or WP_046134291.1 | -
L-Cysteinylglycine transport via diffusion (extracellular to periplasm) | Cys-Gly [extracellular space] ⇌ Cys-Gly [periplasm] | several | - | - | -
Choline transport via diffusion (extracellular to periplasm) | Choline [extracellular space] ⇌ Choline [periplasm] | several | - | - | -
Chloride (Cl-1) transport via diffusion (extracellular to periplasm) | Chloride [extracellular space] ⇌ Chloride [periplasm] | several | - | WP_046133686.1 or WP_046134291.1 | -
CO2 transport via diffusion (extracellular to periplasm) | CO2 [extracellular space] ⇌ CO2 [periplasm] | several | - | WP_046133686.1 or WP_046134291.1 | -
Cobalt (Co+2) transport via diffusion (extracellular to periplasm) | Co2+ [extracellular space] ⇌ Co2+ [periplasm] | several | - | WP_046133686.1 or WP_046134291.1 | -
Copper (Cu+2) transport via diffusion (extracellular to periplasm) | Cu2+ [extracellular space] ⇌ Cu2+ [periplasm] | several | - | WP_046133686.1 or WP_046134291.1 | -
Copper (Cu+1) transport via diffusion (extracellular to periplasm) | Cu+ [extracellular space] ⇌ Cu+ [periplasm] | several | - | WP_046133686.1 or WP_046134291.1 | -
Cytidine transport via diffusion (extracellular to periplasm) | Cytidine [extracellular space] ⇌ Cytidine [periplasm] | several | - | - | -
D-arabinose transport via diffusion (extracellular to periplasm) | D Arabinose [extracellular space] ⇌ D Arabinose [periplasm] | several | - | WP_046135605.1 | -
D-lactate transport via diffusion (extracellular to periplasm) | D-Lactate [extracellular space] ⇌ D-Lactate [periplasm] | several | - | - | -
Ethanol transport via diffusion (extracellular to periplasm) | Ethanol [extracellular space] ⇌ Ethanol [periplasm] | several | - | WP_046133686.1 or WP_046134291.1 | -
Iron (II) transport via diffusion (extracellular to periplasm) | Fe2+ [extracellular space] ⇌ Fe2+ [periplasm] | several | - | WP_046133686.1 or WP_046134291.1 | -
Iron (III) transport via diffusion (extracellular to periplasm) | Fe3+ [extracellular space] ⇌ Fe3+ [periplasm] | several | - | WP_046133686.1 or WP_046134291.1 | -
Formate transport via diffusion (extracellular to periplasm) | Formate [extracellular space] ⇌ Formate [periplasm] | several | - | WP_046133686.1 or WP_046134291.1 | -
Glycero-3-phosphocholine transport via diffusion (extracellular to periplasm) | Sn-Glycero-3-phosphocholine [extracellular space] ⇌ Sn-Glycero-3-phosphocholine [periplasm] | several | - | - | -
Glycero-3-phosphoethanolamine transport via diffusion (extracellular to periplasm) | Sn-Glycero-3-phosphoethanolamine [extracellular space] ⇌ Sn-Glycero-3-phosphoethanolamine [periplasm] | several | - | - | -
Glycerophoglycerol transport via diffusion (extracellular to periplasm) | Glycerophosphoglycerol [extracellular space] ⇌ Glycerophosphoglycerol [periplasm] | several | - | - | -
Glycero-3-phospho-1-inositol transport via diffusion (extracellular to periplasm) | Sn-Glycero-3-phospho-1-inositol [extracellular space] ⇌ Sn-Glycero-3-phospho-1-inositol [periplasm] | several | - | - | -
Glycerophosphserine transport via diffusion (extracellular to periplasm) | Glycerophosphoserine [extracellular space] ⇌ Glycerophosphoserine [periplasm] | several | - | - | -
Beta D-galactose transport via diffusion (extracellular to periplasm) | Beta D-Galactose [extracellular space] ⇌ Beta D-Galactose [periplasm] | several | - | - | -
L-galactonate transport via diffusion (extracellular to periplasm) | L-Galactonate [extracellular space] ⇌ L-Galactonate [periplasm] | several | - | - | -
D-galactose transport via diffusion (extracellular to periplasm) | D-Galactose [extracellular space] ⇌ D-Galactose [periplasm] | several | - | - | -
D-galacturonate transport via diffusion (extracellular to periplasm) | D-Galacturonate [extracellular space] ⇌ D-Galacturonate [periplasm] | several | - | WP_046133686.1 or WP_046134291.1 | -
Glucose transport via diffusion (extracellular to periplasm) | D-Glucose [extracellular space] ⇌ D-Glucose [periplasm] | several | - | - | -
D-glucuronat transport via diffusion (extracellular to periplasm) | D-Glucuronate [extracellular space] ⇌ D-Glucuronate [periplasm] | several | - | WP_046133686.1 or WP_046134291.1 | -
Glycerol-2-phosphate transport via diffusion (extracellular to periplasm) | Glycerol 2-phosphate [extracellular space] ⇌ Glycerol 2-phosphate [periplasm] | several | - | - | -
Glycerol transport via diffusion (extracellular to periplasm) | Glycerol [extracellular space] ⇌ Glycerol [periplasm] | several | - | WP_046133686.1 or WP_046134291.1 | -
Glycine transport via diffusion (extracellular to periplasm) | Glycine [extracellular space] ⇌ Glycine [periplasm] | several | - | - | -
Guanosine transport via diffusion (extracellular to periplasm) | Guanosine [extracellular space] ⇌ Guanosine [periplasm] | several | - | - | -
H2O transport via diffusion (extracellular to periplasm) | H2O [extracellular space] ⇌ H2O [periplasm] | several | - | WP_046133686.1 or WP_046134291.1 or WP_082093697.1 (can also be spontaneous) | -
Hydrogen transport via diffusion (extracellular to periplasm) | H2 [extracellular space] ⇌ H2 [periplasm] | several | - | WP_046133686.1 or WP_046134291.1 | -
Mercury (Hg+2) transport via diffusion (extracellular to periplasm) | Hg2+ [extracellular space] ⇌ Hg2+ [periplasm] | several | - | - | -
L-homoserine transport via diffusion (extracellular to periplasm) | L-Homoserine [extracellular space] ⇌ L-Homoserine [periplasm] | several | - | - | -
Proton transport via diffusion (extracellular to periplasm) | H+ [extracellular space] ⇌ H+ [periplasm] | several | - | WP_046133686.1 or WP_046134291.1 | -
Hypoxanthine transport via diffusion (extracellular to periplasm) | Hypoxanthine [extracellular space] ⇌ Hypoxanthine [periplasm] | several | - | WP_046133686.1 or WP_046134291.1 | -
L-isoleucine transport via diffusion (extracellular to periplasm) | L-Isoleucine [extracellular space] ⇌ L-Isoleucine [periplasm] | several | - | WP_046133686.1 or WP_046134291.1 | -
Potassium transport via diffusion (extracellular to periplasm) | Potassium [extracellular space] ⇌ Potassium [periplasm] | several | - | WP_046133686.1 or WP_046134291.1 | -
L-leucine transport via diffusion (extracellular to periplasm) | L-Leucine [extracellular space] ⇌ L-Leucine [periplasm] | several | - | WP_046133686.1 or WP_046134291.1 | -
L-lysine transport via diffusion (extracellular to periplasm) | L-Lysine [extracellular space] ⇌ L-Lysine [periplasm] | several | - | WP_046133686.1 or WP_046134291.1 | -
Methanol transport via diffusion (extracellular to periplasm) | Methanol [extracellular space] ⇌ Methanol [periplasm] | several | - | WP_046133686.1 or WP_046134291.1 | -
L-methionine transport via diffusion (extracellular to periplasm) | L-Methionine [extracellular space] ⇌ L-Methionine [periplasm] | several | - | - | -
Magnesium (Mg+2) transport via diffusion (extracellular to periplasm) | Magnesium [extracellular space] ⇌ Magnesium [periplasm] | several | - | WP_046133686.1 or WP_046134291.1 | -
Manganese (Mn+2) transport via diffusion (extracellular to periplasm) | Mn2+ [extracellular space] ⇌ Mn2+ [periplasm] | several | - | WP_046133686.1 or WP_046134291.1 | -
Molybdate transport via diffusion (extracellular to periplasm) | Molybdate [extracellular space] ⇌ Molybdate [periplasm] | several | - | WP_046133686.1 or WP_046134291.1 | -
Sodium transport via diffusion (extracellular to periplasm) | Sodium [extracellular space] ⇌ Sodium [periplasm] | several | - | WP_046133686.1 or WP_046134291.1 | -
Ammonia transport via diffusion (extracellular to periplasm) | Ammonium [extracellular space] ⇌ Ammonium [periplasm] | several | - | WP_046133686.1 or WP_046134291.1 (can also be spontaneous) | -
Nickel transport via diffusion (extracellular to periplasm) | Nickel [extracellular space] ⇌ Nickel [periplasm] | several | - | WP_046133686.1 or WP_046134291.1 | -
Nitrite transport via diffusion (extracellular to periplasm) | Nitrite [extracellular space] ⇌ Nitrite [periplasm] | several | - | WP_046133686.1 or WP_046134291.1 | -
Nitrate transport via diffusion (extracellular to periplasm) | Nitrate [extracellular space] ⇌ Nitrate [periplasm] | several | - | WP_046133686.1 or WP_046134291.1 | -
Oxaloacetate transport via diffusion extracellular to periplasm | Oxaloacetate [extracellular space] ⇌ Oxaloacetate [periplasm] | several | 5.3.2.2 | - | -
Ornithine transport via diffusion (extracellular to periplasm) | Ornithine [extracellular space] ⇌ Ornithine [periplasm] | several | - | - | -
Phosphate transport via diffusion (extracellular to periplasm) | Phosphate [extracellular space] ⇌ Phosphate [periplasm] | several | - | WP_046133686.1 or WP_046134291.1 | -
Propionate transport via diffusion | Propionate (n-C3:0) [extracellular space] ⇌ Propionate (n-C3:0) [periplasm] | several | - | WP_046133686.1 or WP_046134291.1 | -
L-Prolinylglycine transport via diffusion (extracellular to periplasm) | L-Prolinylglycine [extracellular space] ⇌ L-Prolinylglycine [periplasm] | several | - | - | -
L-proline transport via diffusion (extracellular to periplasm) | L-Proline [extracellular space] ⇌ L-Proline [periplasm] | several | - | - | -
Putrescine transport via diffusion (extracellular to periplasm) | Putrescine [extracellular space] ⇌ Putrescine [periplasm] | several | - | - | -
Pyruvate transport via diffusion (extracellular to periplasm) | Pyruvate [extracellular space] ⇌ Pyruvate [periplasm] | several | - | WP_046133686.1 or WP_046134291.1 | -
Ribose transport via diffusion (extracellular to periplasm) | D-Ribose [extracellular space] ⇌ D-Ribose [periplasm] | several | - | - | -
Sulfite transport via diffusion (extracellular to periplasm) | Sulfite [extracellular space] ⇌ Sulfite [periplasm] | several | - | WP_046133686.1 or WP_046134291.1 | -
Sulfate transport via diffusion (extracellular to periplasm) | Sulfate [extracellular space] ⇌ Sulfate [periplasm] | several | - | WP_046133686.1 or WP_046134291.1 | -
Thiosulfate transport via diffusion (extracellular to periplasm) | Thiosulfate [extracellular space] ⇌ Thiosulfate [periplasm] | several | - | WP_046133686.1 or WP_046134291.1 | -
Urea transport via diffusion (extracellular to periplasm) | Urea [extracellular space] ⇌ Urea [periplasm] | several | - | - | -
L-valine transport via diffusion (extracellular to periplasm) | L-Valine [extracellular space] ⇌ L-Valine [periplasm] | several | - | WP_046133686.1 or WP_046134291.1 | -
Zinc (Zn+2) transport via diffusion (extracellular to periplasm) | Zinc [extracellular space] ⇌ Zinc [periplasm] | several | - | WP_046133686.1 or WP_046134291.1 | -

Subsystem: Transport, Outer Membrane Porin